3-deoxy-D-manno-octulosonate biosynthesis in Prosthecobacter debontii

Class: Carbohydrate biosynthesis. Proteins placed by automatic annotation (unreviewed entries).

Sub-pathway: 3-deoxy-D-manno-octulosonate from D-ribulose 5-phosphate
Step 2 of 3: 3-deoxy-8-phosphooctulonate synthase (EC 2.5.1.55). Genes: SAMN02745166_04119 (A0A1T4YSX4)
  D-arabinose 5-phosphate + phosphoenolpyruvate + H2O = 3-deoxy-alpha-D-manno-2-octulosonate-8-phosphate + phosphate [RHEA:14053]
